# Acarbose and validamycin biosynthesis - Novosphingobium resinovorum
KEGG pathway nre00525
Organism: Novosphingobium resinovorum (Prokaryotes > Bacteria > Alphaproteobacteria > Novosphingobium)
Derived from the reference map by orthology, which does not show that the pathway is active here.
Class: Metabolism > Biosynthesis of other secondary metabolites

[Reactions]
  D-Glucose 1-phosphate => dTDP-glucose. dTTP + D-Glucose 1-phosphate <=> Diphosphate + dTDP-glucose (R02328, EC 2.7.7.24). Catalysed by glucose-1-phosphate thymidylyltransferase: BES08_15155.
  dTDP-glucose => dTDP-4-oxo-6-deoxy-D-glucose. dTDP-glucose <=> dTDP-4-oxo-6-deoxy-D-glucose + H2O (R06513, EC 4.2.1.46). Catalysed by dTDP-glucose 4,6-dehydratase: BES08_15145.
